Lipoprotein biosynthesis (diacylglyceryl transfer) in Rhizobium subbaraonis

Class: Protein modification. Proteins placed by automatic annotation (unreviewed entries).

Member: phosphatidylglycerol--prolipoprotein diacylglyceryl transferase (EC 2.5.1.145). Genes: lgt (SAMN05892877_11882, A0A285UVP2)
  L-cysteinyl-[prolipoprotein] + a 1,2-diacyl-sn-glycero-3-phospho-(1'-sn-glycerol) = an S-1,2-diacyl-sn-glyceryl-L-cysteinyl-[prolipoprotein] + sn-glycerol 1-phosphate + H(+) [RHEA:56712]
